Organism: Siculibacillus lacustris. Proteins placed by automatic annotation (unreviewed entries).

Sub-pathway: L-cysteine from L-serine
Step 1 of 2: serine O-acetyltransferase (EC 2.3.1.30). Genes: cysE (EYW49_19370, A0A4Q9VFZ2), cysE (EYW49_15875, A0A4Q9VJJ3), EYW49_00820 (A0A4Q9VY53)
  L-serine + acetyl-CoA = O-acetyl-L-serine + CoA [RHEA:24560]

Pathway: L-cysteine biosynthesis (amino-acid biosynthesis) in Siculibacillus lacustris.
